Pathway: Oxidative phosphorylation - Ferriphaselus amnicola
KEGG pathway fam00190
Organism: Ferriphaselus amnicola (Prokaryotes > Bacteria > Betaproteobacteria > Ferriphaselus)
Genes are placed on KEGG's reference pathway by orthology. The organism may not use every step.
Class: Metabolism > Energy metabolism

Reactions
* Succinate + Quinone => Fumarate + Hydroquinone. Quinone + Succinate <=> Hydroquinone + Fumarate (R02164, EC 1.3.5.1). Catalysed by succinate dehydrogenase flavoprotein subunit: OYT1_ch2014; succinate dehydrogenase iron-sulfur subunit: OYT1_ch0710; succinate dehydrogenase cytochrome b subunit: OYT1_ch2016; succinate dehydrogenase membrane anchor subunit: OYT1_ch2015.
* Ubiquinone + NADH + H+ => Ubiquinol + NAD+. Ubiquinone + NADH + H+ + 4 H+ <=> Ubiquinol + NAD+ + 4 H+ (R11945, EC 7.1.1.2). Catalysed by NADH-quinone oxidoreductase subunit A: OYT1_ch1964; NADH-quinone oxidoreductase subunit B: OYT1_ch1963; NADH-quinone oxidoreductase subunit C: OYT1_ch1962; NADH-quinone oxidoreductase subunit D: OYT1_ch1961; NADH-quinone oxidoreductase subunit E: OYT1_ch1960; NADH-quinone oxidoreductase subunit F: OYT1_ch1959; NADH-quinone oxidoreductase subunit G: OYT1_ch1958; NADH-quinone oxidoreductase subunit H: OYT1_ch1957; NADH-quinone oxidoreductase subunit I: OYT1_ch1956; NADH-quinone oxidoreductase subunit J: OYT1_ch1955; NADH-quinone oxidoreductase subunit K: OYT1_ch1954; NADH-quinone oxidoreductase subunit L: OYT1_ch1953; NADH-quinone oxidoreductase subunit M: OYT1_ch1952; NADH-quinone oxidoreductase subunit N: OYT1_ch1951.

Other genes on the map
* OYT1_ch0263: ubiquinol-cytochrome c reductase cytochrome c1 subunit [K00413]
* OYT1_ch0264: ubiquinol-cytochrome c reductase cytochrome b subunit [K00412]
* OYT1_ch0265: ubiquinol-cytochrome c reductase iron-sulfur subunit [K00411; EC 7.1.1.8]
* OYT1_ch0321: cytochrome c oxidase cbb3-type subunit I [K00404; EC 7.1.1.9]
* OYT1_ch0322: cytochrome c oxidase cbb3-type subunit II [K00405]
* OYT1_ch0324: cytochrome c oxidase cbb3-type subunit III [K00406]
* OYT1_ch0566: cytochrome c [K08738]
* OYT1_ch0567: cytochrome c [K08738]
* OYT1_ch0986: cytochrome bd ubiquinol oxidase subunit I [K00425; EC 7.1.1.7]
* OYT1_ch0987: cytochrome bd ubiquinol oxidase subunit II [K00426; EC 7.1.1.7]
* OYT1_ch0988: cytochrome bd-I ubiquinol oxidase subunit X [K00424; EC 7.1.1.7]
* OYT1_ch0997: cytochrome c [K08738]
* OYT1_ch1115: inorganic pyrophosphatase [K01507; EC 3.6.1.1]
* OYT1_ch1761: cytochrome c [K08738]
* OYT1_ch2020: polyphosphate kinase [K00937; EC 2.7.4.1]
* OYT1_ch2633: F-type H+-transporting ATPase subunit epsilon [K02114]
* OYT1_ch2634: F-type H+/Na+-transporting ATPase subunit beta [K02112; EC 7.1.2.2, 7.2.2.1]
* OYT1_ch2635: F-type H+-transporting ATPase subunit gamma [K02115]
* OYT1_ch2636: F-type H+/Na+-transporting ATPase subunit alpha [K02111; EC 7.1.2.2, 7.2.2.1]
* OYT1_ch2637: F-type H+-transporting ATPase subunit delta [K02113]
* OYT1_ch2638: F-type H+-transporting ATPase subunit b [K02109]
* OYT1_ch2639: F-type H+-transporting ATPase subunit c [K02110]
* OYT1_ch2640: F-type H+-transporting ATPase subunit a [K02108]
* OYT1_ch2678: cytochrome c [K08738]

Compounds on the reference map, across all species
H2O; ATP; NAD+; NADH; Oxygen; ADP; Orthophosphate; Diphosphate; Succinate; H+; Fumarate; Triphosphate

Modules complete in this genome
* Cytochrome bd ubiquinol oxidase (M00153)
* NADH:quinone oxidoreductase, prokaryotes (M00144)
* Succinate dehydrogenase, prokaryotes (M00149)
* Cytochrome bc1 complex respiratory unit (M00151)
* F-type ATPase, prokaryotes and chloroplasts (M00157)
